UDP-alpha-D-glucuronate biosynthesis in Erysipelothrix larvae

Class: Nucleotide-sugar biosynthesis. Proteins placed by automatic annotation (unreviewed entries).

Sub-pathway: UDP-alpha-D-glucuronate from UDP-alpha-D-glucose
Step 1 of 1: UDP-glucose 6-dehydrogenase (EC 1.1.1.22). Genes: AOC36_08405 (A0A120JTU6)
  UDP-alpha-D-glucose + 2 NAD(+) + H2O = UDP-alpha-D-glucuronate + 2 NADH + 3 H(+) [RHEA:23596]
